steviol biosynthesis

Organism: Camellia sinensis
Source: TeaCyc enzyme list, placed on PMN pathways by enzyme name (computationally predicted pathway/genome database)

Reactions in order:
1. H+ + ent-kaurene + dioxygen + NADPH => H2O + NADP+ + ent-kaurenol (EC 1.14.13.78; 1.14.13.78-RXN)
   no enzyme is linked to this step in the database
2. ent-kaurenol + NADPH + H+ + dioxygen => ent-kaurenal + NADP+ + 2 H2O (EC 1.14.13.78; RXN-5242)
   no enzyme is linked to this step in the database
3. ent-kaurenal + NADPH + dioxygen => ent-kaur-16-en-19-oate + NADP+ + H2O (EC 1.14.13.78; RXN-7580)
   enzyme: ent-kaur-16-en-19-al oxidase, encoded by CSS0041517, CSS0008797
4. ent-kaur-16-en-19-oate + a reduced [NADPH-hemoprotein reductase] + dioxygen => steviol + an oxidized [NADPH-hemoprotein reductase] + H2O (EC 1.14.14.M48; RXN-13510)
   no enzyme is linked to this step in the database

Genes (2): CSS0041517, CSS0008797

Identifier: PWY-7070
Pathway class: Diterpenoid Biosynthesis
Linked pathways: steviol -> steviol glucoside biosynthesis (rebaudioside A biosynthesis); ent-kaur-16-en-19-oate -> GA12 biosynthesis
Expected taxonomic range: Spermatophyta
Expected taxonomic range: Spermatophyta
References: PMID 19000919, 19131254, 18329674, 8806729, 14561506, 17397883

Summary (from the reference record of this pathway):
The diterpenoid steviol is the aglycone precursor of the sweet principles in Stevia rebaudiana representing the entry compound to the steviol glucoside biosynthesis. Steviol has been reported to show promise as cancer preventive agent in various in vitro anticancer tests [PMID 19131254], offer therapeuthic benefits through anti-inflammatory and immunomodulatory actions [PMID 19000919] and is involved in the regulation of plant growth processes [PMID 18329674] but is generally considered less efficient than the corresponding glucosides (see steviol glucoside biosynthesis (rebaudioside A biosynthesis)). The steviol biosynthesis shares at least four steps with the biosynthesis of the diterpenoid plant hormone gibberellin A12 (see GA12 biosynthesis). Therefore, the C-13 hydroxylation of ent-kaur-16-en-19-oate is not only the first committed step towards the formation of the various steviol glucosides by a number of glucosyltransferases but also an important divergence point away from the gibberellin biosynthesis. There has been some controversy with regard to the characterization of the ent-kaurenoic acid 13-hydroxylase. The enzyme was reported to have been purified to homogeneity from the stroma of Stevia rebaudiana and shown to catalyze the formation of steviol from ent-kaurenoic acid [PMID 8806729]. However, other authors, e.g. [PMID 14561506] [PMID 17397883] have argued that the nature of the reported enzyme is inconsistent with other oxidases in the pathway with regard to cell localization and that the reported N-terminal sequence used in other laboratories failed in cloning the gene or gene fragments. Instead a patent was filed from the above mentioned authors (Brandle, J., Richman, A.) that reported various genes with kaurenoic acid 13-hydroxylase activity. More research is needed to clarify the question whether or not one and/or the other of the reported genes and enzymes represent the kaurenoic acid 13-hydroxylase in question.
